Polypeptide chain elongation in Flavobacterium cerinum

Class: Protein biosynthesis. Proteins placed by automatic annotation (unreviewed entries).

Other members. Genes: efp (EPI11_08685, A0A3S3U0G7)
